Transport in Sebaldella termitidis ATCC 33386
Subsystem of EMBL GEMs Sebaldella termitidis ATCC 33386, a genome-scale metabolic model of Sebaldella termitidis ATCC 33386. It holds 88 reactions and 114 genes.
The model file names no subsystems; reactions are grouped by the subsystem or pathway that their identifiers have in BiGG, VMH, KEGG or MetaCyc, so a group may be only a fragment of its pathway.

1. 2  hydroxymethyl phenol transport inout via proton symport
   H+ [extracellular space] + 2 Hydroxymethyl phenol [extracellular space] <-> H+ [cytosol] + 2 Hydroxymethyl phenol [cytosol]

2. 2 Phosphoglycolate transport inout via proton symport
   H+ [extracellular space] + 2-Phosphoglycolate [extracellular space] <-> 2-Phosphoglycolate [cytosol] + H+ [cytosol]

3. 3  AMP transport inout via proton symport
   3'-AMP [extracellular space] + H+ [extracellular space] <-> H+ [cytosol] + 3'-AMP [cytosol]

4. 3  CMP transport in via proton symport
   3'-cmp [extracellular space] + H+ [extracellular space] <-> H+ [cytosol] + 3'-cmp [cytosol]

5. Guanosine 3  phsophate transport inout via proton symport
   3'-GMP [extracellular space] + H+ [extracellular space] <-> H+ [cytosol] + 3'-GMP [cytosol]

6. 3  UMP transport in via proton symport
   3'-UMP [extracellular space] + H+ [extracellular space] <-> H+ [cytosol] + 3'-UMP [cytosol]

7. L arabinitol transport via passive diffusion
   L Arabinitol [extracellular space] <-> L Arabinitol [cytosol]

8. 4 aminobenzoate extracellular to cytosol
   4-Aminobenzoate [extracellular space] <-> 4-Aminobenzoate [cytosol]

9. N-Acetyl-D-glucosamine transport via PEP:Pyr PTS
   Phosphoenolpyruvate [cytosol] + N-Acetyl-D-glucosamine [extracellular space] -> N-Acetyl-D-glucosamine 6-phosphate [cytosol] + Pyruvate [cytosol]
   Genes: WP_012861485.1 and WP_012861585.1 and WP_012863288.1

10. L-alanine transport via ABC system
   ATP [cytosol] + H2O [cytosol] + L-Alanine [extracellular space] -> ADP [cytosol] + L-Alanine [cytosol] + H+ [cytosol] + Phosphate [cytosol]
   Genes: WP_012861875.1 and WP_012861877.1 and WP_012861878.1 and WP_012861879.1 and WP_041310796.1

11. L-arabinose transport via ABC system, EC 3.6.3.17
   ATP [cytosol] + H2O [cytosol] + L-Arabinose [extracellular space] -> ADP [cytosol] + L-Arabinose [cytosol] + H+ [cytosol] + Phosphate [cytosol]
   Genes: WP_012860980.1 and WP_012863442.1 and WP_012863445.1

12. L-arabinose transport via proton symport
   L-Arabinose [extracellular space] + H+ [extracellular space] <-> L-Arabinose [cytosol] + H+ [cytosol]
   Genes: WP_012862643.1

13. Arbutin transport via PEPPyr PTS
   Phosphoenolpyruvate [cytosol] + Arbutin [extracellular space] -> Arbutin 6-phosphate [cytosol] + Pyruvate [cytosol]
   Genes: WP_012861485.1 and WP_012861992.1 and WP_012863288.1

14. L aspartate reversible transport via proton symport
   L-Aspartate [extracellular space] + H+ [extracellular space] <-> L-Aspartate [cytosol] + H+ [cytosol]
   Genes: WP_012862637.1

15. R R  butanediol transport
   R R 2 3 Butanediol [cytosol] <-> R R 2 3 Butanediol [extracellular space]

16. Calcium efflux  via ABC system, EC 3.6.3, 3.6.3.8
   ATP [cytosol] + Calcium [cytosol] + H2O [cytosol] -> ADP [cytosol] + H+ [cytosol] + Phosphate [cytosol] + Calcium [extracellular space]
   Genes: WP_012859672.1

17. Cadminum transport out via antiport
   Cadmium [cytosol] + H+ [extracellular space] + Potassium [extracellular space] -> H+ [cytosol] + Potassium [cytosol] + Cadmium [extracellular space]
   Genes: WP_012861155.1

18. Choline sulfate transport in via ABC system
   ATP [cytosol] + H2O [cytosol] + Choline sulfate [extracellular space] -> ADP [cytosol] + H+ [cytosol] + Phosphate [cytosol] + Choline sulfate [cytosol]

19. Cobalt transport via ABC system
   ATP [cytosol] + H2O [cytosol] + Co2+ [extracellular space] -> ADP [cytosol] + Co2+ [cytosol] + H+ [cytosol] + Phosphate [cytosol]
   Genes: WP_012860468.1 and WP_012860469.1 and WP_012860470.1

20. Chromate transport out via proton antiport
   H+ [extracellular space] + Chromate [cytosol] -> H+ [cytosol] + Chromate [extracellular space]
   Genes: WP_012861591.1 or WP_012862915.1

21. Copper export via ATPase, EC 3.6.3.4
   ATP [cytosol] + Cu2+ [cytosol] + H2O [cytosol] -> ADP [cytosol] + H+ [cytosol] + Phosphate [cytosol] + Cu2+ [extracellular space]
   Genes: WP_012863093.1

22. Diacetyl transport out via proton antiport
   H+ [extracellular space] + Diacetyl [cytosol] -> H+ [cytosol] + Diacetyl [extracellular space]

23. D-alanine transport via proton symport
   D-Alanine [extracellular space] + H+ [extracellular space] <-> D-Alanine [cytosol] + H+ [cytosol]
   Genes: WP_012860042.1 or WP_012862393.1

24. Dodecanoate transport via proton symport
   Dodecanoate (n-C12:0) [periplasm] + H+ [periplasm] -> Dodecanoate (n-C12:0) [cytosol] + H+ [cytosol]

25. Dipeptide transport via ABC system  cgly
   ATP [cytosol] + H2O [cytosol] + Cys-Gly [extracellular space] -> ADP [cytosol] + Cys-Gly [cytosol] + H+ [cytosol] + Phosphate [cytosol]
   Genes: WP_012863256.1 and WP_012863268.1 and WP_012863269.1 and WP_012863270.1

26. D-serine transport via proton symport
   H+ [extracellular space] + D-Serine [extracellular space] <-> H+ [cytosol] + D-Serine [cytosol]
   Genes: WP_012860042.1

27. Ethanolamine transport inout via proton symport
   Ethanolamine [extracellular space] + H+ [extracellular space] -> Ethanolamine [cytosol] + H+ [cytosol]
   Genes: WP_012860521.1

28. Iron (II) transport via ABC system
   ATP [cytosol] + H2O [cytosol] + Fe2+ [extracellular space] -> ADP [cytosol] + Fe2+ [cytosol] + H+ [cytosol] + Phosphate [cytosol]
   Genes: WP_012860106.1 or WP_012861846.1

29. Folate transport via proton simport
   H+ [extracellular space] + Folate [extracellular space] <-> H+ [cytosol] + Folate [cytosol]

30. D-fructose transport via PEP:Pyr PTS
   Phosphoenolpyruvate [cytosol] + D-Fructose [extracellular space] -> D-Fructose 1-phosphate [cytosol] + Pyruvate [cytosol]
   Genes: WP_012861101.1 or WP_012863174.1 or (WP_012861384.1 and WP_012861385.1) or (WP_012861485.1 and WP_012863174.1 and WP_012863288.1) or (WP_012861192.1 and WP_012861485.1 and WP_012862827.1 and WP_012863288.1) or (WP_012861444.1 and WP_012861485.1 and WP_012861545.1 and WP_012861546.1 and WP_012862446.1 and WP_012863288.1)

31. Fumarate reversible transport via symport
   Fumarate [extracellular space] + H+ [extracellular space] <-> Fumarate [cytosol] + H+ [cytosol]
   Genes: WP_012862637.1

32. D-galactose transport via ABC system, EC 3.6.3.17
   ATP [cytosol] + H2O [cytosol] + D-Galactose [extracellular space] -> ADP [cytosol] + D-Galactose [cytosol] + H+ [cytosol] + Phosphate [cytosol]
   Genes: WP_012861156.1 or (WP_012861157.1 and WP_012861158.1 and WP_012863418.1)

33. D-galactonate transport via proton symport, reversible
   D-Galactonate [extracellular space] + H+ [extracellular space] <-> D-Galactonate [cytosol] + H+ [cytosol]

34. Galactitol transport via PEP:Pyr PTS
   Phosphoenolpyruvate [cytosol] + Galactitol [extracellular space] -> Galactitol 1-phosphate [cytosol] + Pyruvate [cytosol]
   Genes: WP_012859521.1 and WP_012862580.1 and WP_081439665.1

35. D-glucosamine transport via PEP:Pyr PTS
   Phosphoenolpyruvate [cytosol] + D-Glucosamine [extracellular space] -> D-Glucosamine 6-phosphate [cytosol] + Pyruvate [cytosol]
   Genes: WP_012861442.1 and WP_012861443.1 and WP_012861444.1 and WP_012861485.1 and WP_012863288.1

36. D-gluconate transport via proton symport, reversible
   D-Gluconate [extracellular space] + H+ [extracellular space] <-> D-Gluconate [cytosol] + H+ [cytosol]

37. D-glucose transport via PEP:Pyr PTS
   Phosphoenolpyruvate [cytosol] + D-Glucose [extracellular space] -> D-Glucose 6-phosphate [cytosol] + Pyruvate [cytosol]
   Genes: (WP_012860037.1 and WP_012861485.1 and WP_012863288.1) or (WP_012860555.1 and WP_012861485.1 and WP_012863288.1 and WP_049769033.1) or (WP_012861442.1 and WP_012861443.1 and WP_012861444.1 and WP_012861485.1 and WP_012863288.1)

38. L-glutamine transport via ABC system, EC 3.6.3.21
   ATP [cytosol] + H2O [cytosol] + L-Glutamine [extracellular space] -> ADP [cytosol] + L-Glutamine [cytosol] + H+ [cytosol] + Phosphate [cytosol]
   Genes: (WP_012861321.1 and WP_012861322.1 and WP_012861568.1) or (WP_012860994.1 and WP_012860995.1 and WP_012860996.1 and WP_012860997.1)

39. L-glutamate transport via ABC system, EC 3.6.3.21
   ATP [cytosol] + H2O [cytosol] + L-Glutamate [extracellular space] -> ADP [cytosol] + L-Glutamate [cytosol] + H+ [cytosol] + Phosphate [cytosol]
   Genes: WP_012861322.1 and WP_012861323.1

40. L glutamate transport via proton symport  reversible
   L-Glutamate [extracellular space] + H+ [extracellular space] <-> L-Glutamate [cytosol] + H+ [cytosol]
   Genes: WP_012862637.1

41. Na+/glutamate symport
   L-Glutamate [extracellular space] + Sodium [extracellular space] -> L-Glutamate [cytosol] + Sodium [cytosol]
   Genes: WP_012860150.1

42. Glycine betaine transport via proton symport, reversible
   Glycine betaine [extracellular space] + H+ [extracellular space] <-> Glycine betaine [cytosol] + H+ [cytosol]

43. Hexadecanoate transport via proton symport
   H+ [periplasm] + Hexadecanoate (n-C16:0) [periplasm] -> H+ [cytosol] + Hexadecanoate (n-C16:0) [cytosol]

44. Hydroquinone transport inout via proton symport
   H+ [extracellular space] + Hydroquinone [extracellular space] <-> H+ [cytosol] + Hydroquinone [cytosol]

45. Indoleacetaldehyde transport  extracellular
   Indole 3 acetaldehyde [cytosol] <-> Indole 3 acetaldehyde [extracellular space]

46. L-isoleucine transport via ABC system
   ATP [cytosol] + H2O [cytosol] + L-Isoleucine [extracellular space] -> ADP [cytosol] + H+ [cytosol] + L-Isoleucine [cytosol] + Phosphate [cytosol]
   Genes: WP_012861875.1 and WP_012861877.1 and WP_012861878.1 and WP_012861879.1 and WP_041310796.1

47. Lactose transport via PEP:Pyr PTS
   Phosphoenolpyruvate [cytosol] + Lactose [extracellular space] -> Pyruvate [cytosol] + Lactose-6-phosphate [cytosol]
   Genes: WP_012862878.1 and WP_012862879.1

48. Lactose transport via ABC system (import)
   ATP [cytosol] + H2O [cytosol] + Lactose [extracellular space] -> ADP [cytosol] + H+ [cytosol] + Lactose [cytosol] + Phosphate [cytosol]
   Genes: WP_012860165.1 and WP_012860166.1 and WP_041310373.1

49. L-leucine transport via ABC system
   ATP [cytosol] + H2O [cytosol] + L-Leucine [extracellular space] -> ADP [cytosol] + H+ [cytosol] + L-Leucine [cytosol] + Phosphate [cytosol]
   Genes: WP_012861875.1 and WP_012861877.1 and WP_012861878.1 and WP_012861879.1 and WP_041310796.1

50. L malate reversible transport via proton symport
   H+ [extracellular space] + L-Malate [extracellular space] <-> H+ [cytosol] + L-Malate [cytosol]
   Genes: WP_012862637.1

51. Maltose transport via PEP:Pyr PTS
   Phosphoenolpyruvate [cytosol] + Maltose [extracellular space] -> Maltose 6'-phosphate [cytosol] + Pyruvate [cytosol]
   Genes: WP_012861485.1 and WP_012862745.1 and WP_012863288.1

52. D-mannose transport via PEP:Pyr PTS
   Phosphoenolpyruvate [cytosol] + D-Mannose [extracellular space] -> D-Mannose 6-phosphate [cytosol] + Pyruvate [cytosol]
   Genes: WP_012862666.1 or (WP_012861485.1 and WP_012862828.1 and WP_012863288.1) or (WP_012861442.1 and WP_012861443.1 and WP_012861444.1 and WP_012861485.1 and WP_012863288.1)

53. L-methionine transport via ABC system
   ATP [cytosol] + H2O [cytosol] + L-Methionine [extracellular space] -> ADP [cytosol] + H+ [cytosol] + L-Methionine [cytosol] + Phosphate [cytosol]
   Genes: WP_012861571.1 and WP_012861572.1 and WP_012861573.1

54. L methionine R oxide transport via ABC system
   ATP [cytosol] + H2O [cytosol] + L methionine R oxide [extracellular space] -> ADP [cytosol] + H+ [cytosol] + Phosphate [cytosol] + L methionine R oxide [cytosol]
   Genes: WP_012861571.1 and WP_012861572.1 and WP_012861573.1

55. Magnesium transport via ABC system, EC 3.6.3.2
   ATP [cytosol] + H2O [cytosol] + Magnesium [extracellular space] -> ADP [cytosol] + H+ [cytosol] + Magnesium [cytosol] + Phosphate [cytosol]
   Genes: WP_012861700.1

56. Magnesium transport in/out via permease (no H+)
   Magnesium [extracellular space] -> Magnesium [cytosol]
   Genes: WP_012861307.1

57. Manganese transport via ABC system, EC 3.6.3.35
   ATP [cytosol] + H2O [cytosol] + Mn2+ [extracellular space] -> ADP [cytosol] + H+ [cytosol] + Mn2+ [cytosol] + Phosphate [cytosol]
   Genes: (WP_012863219.1 and WP_012863220.1 and WP_012863221.1) or (WP_012862705.1 and WP_012862706.1 and WP_012862707.1 and WP_012862708.1)

58. Mannitol transport via PEP:Pyr PTS
   Phosphoenolpyruvate [cytosol] + D-Mannitol [extracellular space] -> D-Mannitol 1-phosphate [cytosol] + Pyruvate [cytosol]
   Genes: WP_012861297.1 and WP_012861485.1 and WP_012863288.1

59. Manganese transport in via proton symport
   H+ [extracellular space] + Mn2+ [extracellular space] -> H+ [cytosol] + Mn2+ [cytosol]
   Genes: WP_012862986.1

60. Molybdate transport via ABC system, EC 3.6.3.29
   ATP [cytosol] + H2O [cytosol] + Molybdate [extracellular space] -> ADP [cytosol] + H+ [cytosol] + Molybdate [cytosol] + Phosphate [cytosol]
   Genes: WP_012862687.1 and WP_012862688.1 and WP_012862689.1

61. Methanesulfonate transport via ABC system
   ATP [cytosol] + H2O [cytosol] + Methanesulfonate [extracellular space] -> ADP [cytosol] + H+ [cytosol] + Methanesulfonate [cytosol] + Phosphate [cytosol]
   Genes: WP_012859954.1 and WP_012859955.1 and WP_012859956.1

62. Ammonia ireversible transport (periplasm)
   H+ [periplasm] + Ammonium [periplasm] -> H+ [cytosol] + Ammonium [cytosol]
   Genes: WP_012860034.1

63. Nickel transport via ABC system, EC 3.6.3.24
   ATP [cytosol] + H2O [cytosol] + Nickel [extracellular space] -> ADP [cytosol] + H+ [cytosol] + Nickel [cytosol] + Phosphate [cytosol]

64. Nitrite transport in via proton symport, reversible
   H+ [extracellular space] + Nitrite [extracellular space] <-> H+ [cytosol] + Nitrite [cytosol]
   Genes: WP_012862588.1

65. O-antigen unit (O5) translocase
   H+ [periplasm] + Undecaprenyl diphosphate galactose-rhamnose-mannose-abequose-acetyl [cytosol] -> H+ [cytosol] + Undecaprenyl diphosphate galactose-rhamnose-mannose-abequose-acetyl [periplasm]

66. O-antigen unit (O5) translocase
   Undecaprenyl diphosphate galactose-rhamnose-mannose-abequose-acetyl [periplasm] -> Undecaprenyl diphosphate galactose-rhamnose-mannose-abequose-acetyl [extracellular space]

67. Octadecanoate transport via proton symport
   H+ [periplasm] + Octadecanoate (n-C18:0) [periplasm] -> H+ [cytosol] + Octadecanoate (n-C18:0) [cytosol]
   Genes: WP_012861580.1

68. Octadecenoate transport via proton symport
   H+ [periplasm] + Octadecenoate (n-C18:1) [periplasm] -> H+ [cytosol] + Octadecenoate (n-C18:1) [cytosol]
   Genes: WP_012861580.1

69. Phosphate transport via ABC system, EC 3.6.3.27
   ATP [cytosol] + H2O [cytosol] + Phosphate [extracellular space] -> ADP [cytosol] + H+ [cytosol] + 2 Phosphate [cytosol]
   Genes: WP_012859774.1

70. Phosphate transport in/out via three Na+ symporter
   3 Sodium [extracellular space] + Phosphate [extracellular space] -> 3 Sodium [cytosol] + Phosphate [cytosol]
   Genes: WP_012860655.1

71. Inorganic diphosphatase (sodium translocation)
   H2O [cytosol] + Sodium [cytosol] + Diphosphate [cytosol] -> H+ [cytosol] + 2 Phosphate [cytosol] + Sodium [extracellular space]

72. L-proline transport via ABC system
   ATP [cytosol] + H2O [cytosol] + L-Proline [extracellular space] -> ADP [cytosol] + H+ [cytosol] + Phosphate [cytosol] + L-Proline [cytosol]
   Genes: WP_012862456.1 and WP_012862585.1

73. Putrescine transport via ABC system, EC 3.6.3.31
   ATP [cytosol] + H2O [cytosol] + Putrescine [extracellular space] -> ADP [cytosol] + H+ [cytosol] + Phosphate [cytosol] + Putrescine [cytosol]
   Genes: WP_012860581.1 and WP_012860582.1 and WP_012860583.1 and WP_012862141.1

74. Raffinose transport in via proton symport
   H+ [extracellular space] + Raffinose [extracellular space] -> H+ [cytosol] + Raffinose [cytosol]

75. D-ribose transport via ABC system, EC 3.6.3.17
   ATP [cytosol] + H2O [cytosol] + D-Ribose [extracellular space] -> ADP [cytosol] + H+ [cytosol] + Phosphate [cytosol] + D-Ribose [cytosol]
   Genes: WP_012862869.1 and WP_012862870.1 and WP_012862956.1

76. Salicin transport via PEP:Pyr PTS
   Phosphoenolpyruvate [cytosol] + Salicin [extracellular space] -> Pyruvate [cytosol] + Salicin 6-phosphate [cytosol]
   Genes: WP_012861485.1 and WP_012861992.1 and WP_012863288.1

77. Spermidine transport via ABC system, EC 3.6.3.31
   ATP [cytosol] + H2O [cytosol] + Spermidine [extracellular space] -> ADP [cytosol] + H+ [cytosol] + Phosphate [cytosol] + Spermidine [cytosol]
   Genes: WP_012860581.1 and WP_012860582.1 and WP_012860583.1 and WP_012862141.1

78. Sulfur diffusion
   Sulfur [extracellular space] <-> Sulfur [cytosol]
   Genes: none (spontaneous)

79. Sucrose transport via PEP:Pyr PTS
   Phosphoenolpyruvate [cytosol] + Sucrose [extracellular space] -> Pyruvate [cytosol] + Sucrose 6-phosphate [cytosol]
   Genes: WP_012863073.1 or (WP_012861485.1 and WP_012863246.1 and WP_012863288.1)

80. Thymine transport inout via proton symport
   H+ [extracellular space] + Thymine [extracellular space] <-> H+ [cytosol] + Thymine [cytosol]

81. Trehalose transport via PEP:Pyr PTS, EC 2.7.1.69
   Phosphoenolpyruvate [cytosol] + Trehalose [extracellular space] -> Pyruvate [cytosol] + Alpha,alpha'-Trehalose 6-phosphate [cytosol]
   Genes: (WP_012861485.1 and WP_012861865.1 and WP_012863288.1) or (WP_012860555.1 and WP_012861485.1 and WP_012861865.1 and WP_012863288.1)

82. Tetradecanoate transport via proton symport
   H+ [periplasm] + Tetradecanoate (n-C14:0) [periplasm] -> H+ [cytosol] + Tetradecanoate (n-C14:0) [cytosol]

83. Urate permease
   H+ [extracellular space] + Urate [extracellular space] <-> H+ [cytosol] + Urate [cytosol]
   Genes: WP_012861124.1

84. L-valine transport via ABC system
   ATP [cytosol] + H2O [cytosol] + L-Valine [extracellular space] -> ADP [cytosol] + H+ [cytosol] + Phosphate [cytosol] + L-Valine [cytosol]
   Genes: WP_012861875.1 and WP_012861877.1 and WP_012861878.1 and WP_012861879.1 and WP_041310796.1

85. Xanthine transport in via proton symport
   H+ [extracellular space] + Xanthine [extracellular space] -> H+ [cytosol] + Xanthine [cytosol]
   Genes: WP_012860407.1 or WP_012861121.1 or WP_012861124.1 or WP_012861710.1

86. D-xylose transport via ABC system
   ATP [cytosol] + H2O [cytosol] + D-Xylose [extracellular space] -> ADP [cytosol] + H+ [cytosol] + Phosphate [cytosol] + D-Xylose [cytosol]
   Genes: WP_012862464.1 and WP_012862465.1 and WP_012862466.1

87. Zinc transport out via antiport
   Zinc [cytosol] + H+ [extracellular space] + Potassium [extracellular space] -> H+ [cytosol] + Potassium [cytosol] + Zinc [extracellular space]
   Genes: WP_012861155.1

88. Zinc transport via ABC system, EC 3.6.3.5
   ATP [cytosol] + H2O [cytosol] + Zinc [extracellular space] -> ADP [cytosol] + H+ [cytosol] + Phosphate [cytosol] + Zinc [cytosol]
   Genes: WP_012863219.1 and WP_012863220.1 and WP_012863221.1

Genes: WP_012861485.1, WP_012861585.1, WP_012863288.1, WP_012861875.1, WP_012861877.1, WP_012861878.1, WP_012861879.1, WP_041310796.1, WP_012860980.1, WP_012863442.1, WP_012863445.1, WP_012862643.1, WP_012861992.1, WP_012862637.1, WP_012859672.1, WP_012861155.1, WP_012860468.1, WP_012860469.1, WP_012860470.1, WP_012861591.1, WP_012862915.1, WP_012863093.1, WP_012860042.1, WP_012862393.1, WP_012863256.1, WP_012863268.1, WP_012863269.1, WP_012863270.1, WP_012860521.1, WP_012860106.1, WP_012861846.1, WP_012861101.1, WP_012863174.1, WP_012861384.1, WP_012861385.1, WP_012861192.1, WP_012862827.1, WP_012861444.1, WP_012861545.1, WP_012861546.1, WP_012862446.1, WP_012861156.1, WP_012861157.1, WP_012861158.1, WP_012863418.1, WP_012859521.1, WP_012862580.1, WP_081439665.1, WP_012861442.1, WP_012861443.1, WP_012860037.1, WP_012860555.1, WP_049769033.1, WP_012861321.1, WP_012861322.1, WP_012861568.1, WP_012860994.1, WP_012860995.1, WP_012860996.1, WP_012860997.1, WP_012861323.1, WP_012860150.1, WP_012862878.1, WP_012862879.1, WP_012860165.1, WP_012860166.1, WP_041310373.1, WP_012862745.1, WP_012862666.1, WP_012862828.1, WP_012861571.1, WP_012861572.1, WP_012861573.1, WP_012861700.1, WP_012861307.1, WP_012863219.1, WP_012863220.1, WP_012863221.1, WP_012862705.1, WP_012862706.1, WP_012862707.1, WP_012862708.1, WP_012861297.1, WP_012862986.1, WP_012862687.1, WP_012862688.1, WP_012862689.1, WP_012859954.1, WP_012859955.1, WP_012859956.1, WP_012860034.1, WP_012862588.1, WP_012861580.1, WP_012859774.1, WP_012860655.1, WP_012862456.1, WP_012862585.1, WP_012860581.1, WP_012860582.1, WP_012860583.1, WP_012862141.1, WP_012862869.1, WP_012862870.1, WP_012862956.1, WP_012863073.1, WP_012863246.1, WP_012861865.1, WP_012861124.1, WP_012860407.1, WP_012861121.1, WP_012861710.1, WP_012862464.1, WP_012862465.1, WP_012862466.1